Citrate Lyase Activation (SMP0488250, PW511829)

Organism: Sutterella parvirubra YIT 11816
Category: Metabolite Pathway / Metabolic
Propagated by homology from SMP0002087

Description
The citrate lyase activation starts with a 3-dephospho-CoA reacting with ATP and a hydrogen ion through a triphosphoribosyl-dephospho-CoA synthase resulting in a adenine and a 2'-(5'-triphospho-alpha-D-ribosyl)-3'-dephospho-CoA. The latter compound in turn reacts with with a citrate lyase acyl-carrier protein through a apo-citrate lyase phosphoribosyl-dephospho-CoA transferase resulting in the release of a pyrophosphate and a hydrogen ion and a holo citrate lyase acyl-carrier protein.This protein complex can either react with a hydrogen ion and a acetate resulting in the release of a water and an acetyl-holo citrate lyase acyl-carrier protein. The holo acyl-carrier protein creacts with an ATP and an acetate through a citrate lyase synthase resulting in the release of an AMP, a pyrophosphate and an acetyl-holo citrate lyase acyl-ccarrier protein. The holo citrate lyase acyl-carrier protein can also interact with an S-acetyl phosphopantethiene resulting in the release of a 4-phosphopantethiene and an acetyl-holo citrate lyase acyl-carrier protein.

Proteins
Uncharacterized protein; Ferredoxin-type protein napH; UDP-N-acetylglucosamine--N-acetylmuramyl-(pentapeptide) pyrophosphoryl-undecaprenol N-acetylglucosamine transferase

Genes in the diagram
HMPREF9440_01161, HMPREF9440_01002, murG

Compounds and other labels in the diagram
2'-(5-Triphosphoribosyl)-3'-dephospho-CoA; 4'-phosphopantetheine; [a holo citrate lyase acyl-carrier protein];  [an apo citrate-lyase acyl-carrier protein]; Acetic acid; Adenine; Adenosine monophosphate; Adenosine triphosphate; an acetyl-[holo citrate lyase acyl-carrier protein]; Dephospho-CoA; Hydrogen Ion; Pyrophosphate; S-acetyl phosphopantetheine; Water